Aminobenzoate degradation - Kosakonia calanthes
KEGG pathway kca00627
Organism: Kosakonia calanthes (Prokaryotes > Bacteria > Enterobacteria > Kosakonia)
The steps and any description are KEGG's general ones. This genome's genes are matched to them by orthology.
Only part of this genome's gene assignments is listed here.
Class: Metabolism > Xenobiotics biodegradation and metabolism

Reactions
- Benzoyl phosphate => Benzoate. Benzoyl phosphate + H2O <=> Benzoate + Orthophosphate (R01421, EC 3.6.1.7). Catalysed by acylphosphatase: yccX (AAEY27_14060).
- Phenol => 4-Hydroxybenzoate. 4-Hydroxybenzoate <=> Phenol + CO2 (R01238, EC 4.1.1.61). Catalysed by vanillate/4-hydroxybenzoate decarboxylase subunit D: AAEY27_04840.
- Benzamide => Benzoate. Benzamide + H2O <=> Benzoate + Ammonia (R05590, EC 3.5.1.4). Catalysed by amidase: AAEY27_06810.
